A KEGG organism pathway
Organism: Caloranaerobacter azorensis (Prokaryotes > Bacteria > other Bacillota > Caloranaerobacter)
The steps and any description are KEGG's general ones. This genome's genes are matched to them by orthology.

[Reactions]
  Acetyl-CoA <=> Acetoacetyl-CoA. 2 Acetyl-CoA <=> CoA + Acetoacetyl-CoA (R00238, EC 2.3.1.9). Catalysed by acetyl-CoA C-acetyltransferase: G3A45_12600.
  Acetoacetyl-CoA <=> Acetoacetate. Acetoacetyl-CoA + Acetate <=> Acetoacetate + Acetyl-CoA (R01359, EC 2.8.3.8). Catalysed by acetate CoA/acetoacetate CoA-transferase alpha subunit: atoD (G3A45_10465); acetate CoA/acetoacetate CoA-transferase beta subunit: G3A45_10460.
  Pyruvate => Acetyl-CoA. 2 Reduced ferredoxin + Acetyl-CoA + CO2 + 2 H+ <=> 2 Oxidized ferredoxin + Pyruvate + CoA (R01196, EC 1.2.7.1, 1.2.7.11). Catalysed by pyruvate ferredoxin oxidoreductase alpha subunit: porA (G3A45_11285); pyruvate ferredoxin oxidoreductase beta subunit: G3A45_11280; pyruvate ferredoxin oxidoreductase delta subunit: G3A45_11290; pyruvate ferredoxin oxidoreductase gamma subunit: G3A45_11295; 2-oxoglutarate/2-oxoacid ferredoxin oxidoreductase subunit alpha: G3A45_01210, G3A45_06960; 2-oxoglutarate/2-oxoacid ferredoxin oxidoreductase subunit beta: G3A45_01215, G3A45_06955.
  Butanal => Butanoyl-CoA. Butanal + CoA + NAD+ <=> Butanoyl-CoA + NADH + H+ (R01172, EC 1.2.1.10). Catalysed by acetaldehyde dehydrogenase / alcohol dehydrogenase: adhE (G3A45_08610).
  Butanoyl-CoA <=> Butanoylphosphate. Butanoyl-CoA + Orthophosphate <=> CoA + Butanoylphosphate (R01174, EC 2.3.1.19). Catalysed by phosphate butyryltransferase: G3A45_07760, ptb (G3A45_06980).
  Butanoyl-CoA => Crotonoyl-CoA. Butanoyl-CoA + FAD <=> FADH2 + Crotonoyl-CoA (R01175, EC 1.3.8.1). Catalysed by butyryl-CoA dehydrogenase: G3A45_00360.
  Butanoyl-CoA <=> Butanoic acid. Butanoyl-CoA + Acetate <=> Butanoic acid + Acetyl-CoA (R01179, EC 2.8.3.8). Catalysed by acetate CoA/acetoacetate CoA-transferase alpha subunit: atoD; acetate CoA/acetoacetate CoA-transferase beta subunit: G3A45_10460.
  Butanoic acid <=> Butanoylphosphate. ATP + Butanoic acid <=> ADP + Butanoylphosphate (R01688, EC 2.7.2.7). Catalysed by butyrate kinase: buk (G3A45_06985).
  Crotonoyl-CoA <=> (S)-3-Hydroxybutanoyl-CoA. (S)-3-Hydroxybutanoyl-CoA <=> Crotonoyl-CoA + H2O (R03026, EC 4.2.1.150). Catalysed by short-chain-enoyl-CoA hydratase: G3A45_12590.
  (S)-3-Hydroxybutanoyl-CoA <=> Acetoacetyl-CoA. (S)-3-Hydroxybutanoyl-CoA + NADP+ <=> Acetoacetyl-CoA + NADPH + H+ (R01976, EC 1.1.1.157). Catalysed by 3-hydroxybutyryl-CoA dehydrogenase: G3A45_12595.
  Glutaconyl-1-CoA => Crotonoyl-CoA. Glutaconyl-1-CoA <=> Crotonoyl-CoA + CO2 (R03028, EC 1.3.8.6, 7.2.4.5). Catalysed by glutaconyl-CoA/methylmalonyl-CoA decarboxylase subunit gamma: G3A45_12760; glutaconyl-CoA/methylmalonyl-CoA decarboxylase subunit delta: G3A45_12755.
  Succinyl-CoA <=> Succinate. Succinyl-CoA + Acetate <=> Acetyl-CoA + Succinate (R10343, EC 2.8.3.18). Catalysed by succinyl-CoA:acetate CoA-transferase: G3A45_12275.

Name of this pathway: Butanoate metabolism - Caloranaerobacter azorensis
KEGG pathway cazo00650
Class: Metabolism > Carbohydrate metabolism
